Lipoprotein biosynthesis (N-acyl transfer) in Cognaticolwellia beringensis

Class: Protein modification. Proteins placed by automatic annotation (unreviewed entries).

Member: apolipoprotein N-acyltransferase (EC 2.3.1.269). Genes: lnt (B5D82_03595, A0A222G6G2)
  N-terminal S-1,2-diacyl-sn-glyceryl-L-cysteinyl-[lipoprotein] + a glycerophospholipid = N-acyl-S-1,2-diacyl-sn-glyceryl-L-cysteinyl-[lipoprotein] + a 2-acyl-sn-glycero-3-phospholipid + H(+) [RHEA:48228]
